Organism: Saccharum spontaneum
Source: MapMan bin assignment (PLAZA 5.0)

Genes assigned to this bin (4):
Sspon.01G0017130-3D, Sspon.01G0017130-2B, Sspon.02G0003340-2B, Sspon.01G0017130-1A

MapMan bin: RNA processing > messenger ribonucleoparticle (mRNP) export > TREX-2 mRNP trafficking complex > centrin component CEN1/2
Identifier: 16.10.2.3
Parent bin: RNA processing > messenger ribonucleoparticle (mRNP) export > TREX-2 mRNP trafficking complex
